FAD biosynthesis in Enemella evansiae

Class: Cofactor biosynthesis. Proteins placed by automatic annotation (unreviewed entries).

Sub-pathway: FAD from FMN
Step 1 of 1: FAD synthase (EC 2.7.7.2); riboflavin kinase (EC 2.7.1.26). Genes: ribF (CGZ94_07965, A0A255GF82)
  FMN + ATP + H(+) = FAD + diphosphate [RHEA:17237]
  riboflavin + ATP = FMN + ADP + H(+) [RHEA:14357]
